Pyridoxal phosphate biosynthesis in Subtercola endophyticus AK-R2A1-2

Genome GCF_021044565.1 (Actinomycetota); 4 of 8 orthologous groups present.

- dxs, Deoxyxylulose-5-phosphate synthase (COG1154; EC 2.2.1.7): LQ955_RS05605 (WP_231027204.1, 653 aa)
- pdxH, Pyridoxine/pyridoxamine 5'-phosphate oxidase (COG0259; EC 1.4.3.5): LQ955_RS04605 (WP_231027033.1, 240 aa), LQ955_RS09980 (WP_231027997.1, 190 aa)
- SNZ1, Pyridoxal 5'-phosphate synthase subunit PdxS (COG0214; EC 4.3.3.6): LQ955_RS05800 (WP_231027236.1, 300 aa)
- SNZ2, Pyridoxal 5'-phosphate synthase subunit PdxT (glutamine amidotransferase) (COG0311; EC 4.3.3.6): LQ955_RS05805 (WP_231027237.1, 202 aa)
Not found in this genome: PdxB (COG1052), pdxA (COG1995), pdxJ (COG0854), pdxK (COG2240)
